# Amino sugar and nucleotide sugar metabolism - Orbus sturtevantii
KEGG pathway osv00520
Organism: Orbus sturtevantii (Prokaryotes > Bacteria > other Gammaproteobacteria > Orbus)
Derived from the reference map by orthology, which does not show that the pathway is active here.
Only part of this genome's gene assignments is listed here.
Class: Metabolism > Glycan biosynthesis and metabolism

UDP-MurNAc biosynthesis, Fru-6P => UDP-MurNAc (module M00995, complete in this genome)
1. D-Fructose 6-phosphate => D-Glucosamine 6-phosphate. L-Glutamine + D-Fructose 6-phosphate <=> L-Glutamate + D-Glucosamine 6-phosphate (R00768, EC 2.6.1.16). Catalysed by glutamine---fructose-6-phosphate transaminase (isomerizing): glmS (RHO12_09060).
2. D-Glucosamine 6-phosphate <=> alpha-D-Glucosamine 1-phosphate. alpha-D-Glucosamine 1-phosphate <=> D-Glucosamine 6-phosphate (R02060, EC 5.4.2.10). Catalysed by phosphoglucosamine mutase: glmM (RHO12_10810).
3. alpha-D-Glucosamine 1-phosphate => N-Acetyl-alpha-D-glucosamine 1-phosphate. Acetyl-CoA + alpha-D-Glucosamine 1-phosphate <=> CoA + N-Acetyl-alpha-D-glucosamine 1-phosphate (R05332, EC 2.3.1.157). Catalysed by bifunctional UDP-N-acetylglucosamine pyrophosphorylase / glucosamine-1-phosphate N-acetyltransferase: glmU (RHO12_09055).
4. N-Acetyl-alpha-D-glucosamine 1-phosphate => UDP-N-acetyl-alpha-D-glucosamine. UTP + N-Acetyl-alpha-D-glucosamine 1-phosphate <=> Diphosphate + UDP-N-acetyl-alpha-D-glucosamine (R00416, EC 2.7.7.23). Catalysed by bifunctional UDP-N-acetylglucosamine pyrophosphorylase / glucosamine-1-phosphate N-acetyltransferase: glmU.
5. UDP-N-acetyl-alpha-D-glucosamine => UDP-N-acetyl-3-(1-carboxyvinyl)-D-glucosamine. Phosphoenolpyruvate + UDP-N-acetyl-alpha-D-glucosamine <=> UDP-N-acetyl-3-(1-carboxyvinyl)-D-glucosamine + Orthophosphate (R00660, EC 2.5.1.7). Catalysed by UDP-N-acetylglucosamine 1-carboxyvinyltransferase: murA (RHO12_06930).
6. UDP-N-acetyl-3-(1-carboxyvinyl)-D-glucosamine => UDP-N-acetylmuramate. UDP-N-acetylmuramate + NAD+ <=> UDP-N-acetyl-3-(1-carboxyvinyl)-D-glucosamine + NADH + H+ (R03191, EC 1.3.1.98). Catalysed by UDP-N-acetylmuramate dehydrogenase: murB (RHO12_11125). Alternatively: UDP-N-acetylmuramate + NADP+ <=> UDP-N-acetyl-3-(1-carboxyvinyl)-D-glucosamine + NADPH + H+ (R03192, EC 1.3.1.98). Catalysed by UDP-N-acetylmuramate dehydrogenase: murB.

UDP-Glc biosynthesis, Glc => UDP-Glc (module M00549, complete in this genome)
1. alpha-D-Glucose => alpha-D-Glucose 6-phosphate. Reaction R01786 or R02189.
2. alpha-D-Glucose 6-phosphate <=> D-Glucose 1-phosphate. D-Glucose 1-phosphate <=> alpha-D-Glucose 6-phosphate (R00959, EC 5.4.2.2). Catalysed by phosphoglucomutase: pgm (RHO12_05520).
3. D-Glucose 1-phosphate <=> UDP-glucose. UTP + D-Glucose 1-phosphate <=> Diphosphate + UDP-glucose (R00289, EC 2.7.7.9). Catalysed by UTP--glucose-1-phosphate uridylyltransferase: galU (RHO12_05360).

Further reactions
  UDP-glucuronate => UDP-D-xylose. UDP-glucuronate <=> UDP-D-xylose + CO2 (R01384, EC 4.1.1.35). Catalysed by UDP-glucuronate decarboxylase: RHO12_03930.
  N-Acetyl-D-glucosamine => N-Acetyl-D-glucosamine 6-phosphate. ATP + N-Acetyl-D-glucosamine <=> ADP + N-Acetyl-D-glucosamine 6-phosphate (R01201, EC 2.7.1.59). Catalysed by N-acetylglucosamine kinase: nagK (RHO12_11840).
  D-Fructose 6-phosphate <=> D-Mannose 6-phosphate. D-Mannose 6-phosphate <=> D-Fructose 6-phosphate (R00772, EC 5.3.1.8). Catalysed by mannose-6-phosphate isomerase: manA (RHO12_04745).
  UDP-glucose <=> UDP-alpha-D-galactose (R00291, EC 5.1.3.2). Catalysed by UDP-glucose 4-epimerase: galE (RHO12_03920), galE (RHO12_05100).
  N-Acetyl-D-glucosamine 6-phosphate => D-Glucosamine 6-phosphate. N-Acetyl-D-glucosamine 6-phosphate + H2O <=> D-Glucosamine 6-phosphate + Acetate (R02059, EC 3.5.1.25). Catalysed by N-acetylglucosamine-6-phosphate deacetylase: nagA (RHO12_08375).
  N-Acetylmuramic acid 6-phosphate <=> N-Acetyl-D-glucosamine 6-phosphate. (R)-Lactate + N-Acetyl-D-glucosamine 6-phosphate <=> N-Acetylmuramic acid 6-phosphate + H2O (R08555, EC 4.2.1.126). Catalysed by N-acetylmuramic acid 6-phosphate etherase: murQ (RHO12_05375).
  N-Acetylmuramate => N-Acetylmuramic acid 6-phosphate. N-Acetylmuramate + Protein N(pi)-phospho-L-histidine <=> N-Acetylmuramic acid 6-phosphate + Protein histidine (R08559, EC 2.7.1.192). Catalysed by N-acetylmuramic acid PTS system EIICB component: murP (RHO12_05370).
  alpha-D-Glucose 6-phosphate <=> beta-D-Fructose 6-phosphate (R02740, EC 5.3.1.9). Catalysed by glucose-6-phosphate isomerase: pgi (RHO12_08815).
  alpha-D-Glucose 6-phosphate <=> D-Fructose 6-phosphate (R13199, EC 5.3.1.9). Catalysed by glucose-6-phosphate isomerase: pgi.
  D-Mannose => D-Mannose 6-phosphate. Protein N(pi)-phospho-L-histidine + D-Mannose <=> Protein histidine + D-Mannose 6-phosphate (R02630, EC 2.7.1.191). Catalysed by mannose PTS system EIIA component: RHO12_08505.

Modules complete in this genome
  UDP-Glc biosynthesis, Glc => UDP-Glc (M00549)
  UDP-GlcNAc biosynthesis, prokaryotes, Fru-6P => UDP-GlcNAc (M00909)
  UDP-MurNAc biosynthesis, Fru-6P => UDP-MurNAc (M00995)
  UDP-Galf biosynthesis, UDP-Glc => UDP-Galf (M01004)
